One subsystem of AGORA2 Bacillus thuringiensis HD571, a genome-scale metabolic model of Bacillus thuringiensis HD571, version 2.01: 15 reactions and 18 genes.

- ATP + 5-Phospho-alpha-D-ribose 1-diphosphate → Diphosphate + 1-(5-Phosphoribosyl)-ATP in the cytosol. ATP phosphoribosyltransferase (EC 2.4.2.17), encoded by Bacillus_thuringiensis_HD571__.RAST.CDS.4542 or (Bacillus_thuringiensis_HD571__.RAST.CDS.4541 and unknown gene).
- H2O + 1-(5-Phosphoribosyl)-ATP → H+ + Diphosphate + 1-(5-Phosphoribosyl)-AMP in the cytosol. phosphoribosyl-ATP pyrophosphatase (EC 3.6.1.31), encoded by Bacillus_thuringiensis_HD571__.RAST.CDS.4549 and Bacillus_thuringiensis_HD571__.RAST.CDS.4548.
- H2O + 1-(5-Phosphoribosyl)-AMP → 1-(5-Phosphoribosyl)-5-[(5-phosphoribosylamino)methylideneamino]imidazole-4-carboxamide in the cytosol. phosphoribosyl-AMP cyclohydrolase (EC 3.5.4.19), encoded by Bacillus_thuringiensis_HD571__.RAST.CDS.4548 and Bacillus_thuringiensis_HD571__.RAST.CDS.4549.
- 1-(5-Phosphoribosyl)-5-[(5-phosphoribosylamino)methylideneamino]imidazole-4-carboxamide ⇌ 5-[(5-phospho-1-deoxyribulos-1-ylamino)methylideneamino]-1-(5-phosphoribosyl)imidazole-4-carboxamide in the cytosol. 1-(5-phosphoribosyl)-5-[(5-phosphoribosylamino)methylideneamino)imidazole-4-carboxamide isomerase (EC 5.3.1.16), encoded by Bacillus_thuringiensis_HD571__.RAST.CDS.4546.
- L-glutamine + 5-[(5-phospho-1-deoxyribulos-1-ylamino)methylideneamino]-1-(5-phosphoribosyl)imidazole-4-carboxamide → 5-Amino-1-(5-Phospho-D-ribosyl)imidazole-4-carboxamide + D-erythro-1-(Imidazol-4-yl)glycerol 3-phosphate + L-glutamate + H+ in the cytosol. Imidazole-glycerol-3-phosphate synthase (EC 2.4.2.-), encoded by Bacillus_thuringiensis_HD571__.RAST.CDS.4545 and Bacillus_thuringiensis_HD571__.RAST.CDS.4547.
- D-erythro-1-(Imidazol-4-yl)glycerol 3-phosphate → H2O + 3-(Imidazol-4-yl)-2-oxopropyl phosphate in the cytosol. imidazoleglycerol-phosphate dehydratase (EC 4.2.1.19), encoded by Bacillus_thuringiensis_HD571__.RAST.CDS.4544.
- 2-Oxoglutarate + L-Histidinol phosphate ⇌ L-glutamate + 3-(Imidazol-4-yl)-2-oxopropyl phosphate in the cytosol. Histidinol-phosphate aminotransferase (EC 2.6.1.9), encoded by (Bacillus_thuringiensis_HD571__.RAST.CDS.606 or Bacillus_thuringiensis_HD571__.RAST.CDS.4654) and (Bacillus_thuringiensis_HD571__.RAST.CDS.4654 or Bacillus_thuringiensis_HD571__.RAST.CDS.606).
- L-Histidinol + NAD+ ⇌ H+ + L-Histidinal + NADH in the cytosol. L-histidinol:NAD+ oxidoreductase, encoded by Bacillus_thuringiensis_HD571__.RAST.CDS.4543.
- H2O + L-Histidinal + NAD+ → 2 H+ + L-histidine + NADH in the cytosol. L-histidinal:NAD+ oxidoreductase, encoded by Bacillus_thuringiensis_HD571__.RAST.CDS.4543.
- L-histidine → Ammonium + Urocanate in the cytosol. Histidase (EC 4.3.1.3), encoded by Bacillus_thuringiensis_HD571__.RAST.CDS.1309.
- H2O + Urocanate → 4-Imidazolone-5-propanoate in the cytosol. Urocanase (EC 4.2.1.49), encoded by Bacillus_thuringiensis_HD571__.RAST.CDS.1308.
- 4-Imidazolone-5-propanoate + H2O → N-Formimidoyl-L-glutamate + H+ in the cytosol. Imidazolonepropionase (EC 3.5.2.7), encoded by Bacillus_thuringiensis_HD571__.RAST.CDS.1307.
- N-Formimidoyl-L-glutamate + H2O + H+ → Formamide + L-glutamate in the cytosol. formimidoylglutamase (EC 3.5.3.8), encoded by Bacillus_thuringiensis_HD571__.RAST.CDS.1306.
- H2O + imidazole-4-acetaldehyde + NAD+ → 2 H+ + imidazol-4-ylacetate + NADH in the cytosol. Imidazole Acetaldeyde Dehydrogenase (EC 1.2.1.3), encoded by Bacillus_thuringiensis_HD571__.RAST.CDS.4421 or Bacillus_thuringiensis_HD571__.RAST.CDS.1207.
- H2O + Indole-3-acetamide → indole-3-acetate + Ammonium in the cytosol. iad[c] amidohydrolase (EC 3.5.1.4), encoded by Bacillus_thuringiensis_HD571__.RAST.CDS.1705.

Subsystem: Histidine metabolism